Vesicle trafficking > post-Golgi trafficking > vesicle tethering > RAB-GTPase activities
Oryza brachyantha, MapMan bin assignment (PLAZA 5.0)

Identifier: 22.3.4.1
Parent bin: Vesicle trafficking > post-Golgi trafficking > vesicle tethering
Child terms with annotated genes: Vesicle trafficking > post-Golgi trafficking > vesicle tethering > RAB-GTPase activities > A-class RAB GTPase (16); Vesicle trafficking > post-Golgi trafficking > vesicle tethering > RAB-GTPase activities > B-class RAB GTPase (2); Vesicle trafficking > post-Golgi trafficking > vesicle tethering > RAB-GTPase activities > C-class RAB GTPase (4); Vesicle trafficking > post-Golgi trafficking > vesicle tethering > RAB-GTPase activities > D-class RAB GTPase (5); Vesicle trafficking > post-Golgi trafficking > vesicle tethering > RAB-GTPase activities > E-class RAB GTPase (4); Vesicle trafficking > post-Golgi trafficking > vesicle tethering > RAB-GTPase activities > F-class RAB GTPase (3); Vesicle trafficking > post-Golgi trafficking > vesicle tethering > RAB-GTPase activities > G-class RAB GTPase (4); Vesicle trafficking > post-Golgi trafficking > vesicle tethering > RAB-GTPase activities > H-class RAB GTPase (1)

Vesicle trafficking > post-Golgi trafficking > vesicle tethering > RAB-GTPase activities > A-class RAB GTPase (16):
LOC102699429 LOC102701742 LOC102706755 LOC102707662 LOC102710353 LOC102710588 LOC102711558 LOC102713810 LOC102715480 LOC102716456 LOC102717086 LOC102719684 LOC102722437 LOC102722859 OB06G25700 OB09G23740

Vesicle trafficking > post-Golgi trafficking > vesicle tethering > RAB-GTPase activities > B-class RAB GTPase (2):
LOC102703303 LOC102709711

Vesicle trafficking > post-Golgi trafficking > vesicle tethering > RAB-GTPase activities > C-class RAB GTPase (4):
LOC102702826, LOC102708706, LOC102711017, LOC102714367

Vesicle trafficking > post-Golgi trafficking > vesicle tethering > RAB-GTPase activities > D-class RAB GTPase (5):
LOC102704008, LOC102704286, LOC102710873, LOC102715089, OB04G21010

Vesicle trafficking > post-Golgi trafficking > vesicle tethering > RAB-GTPase activities > E-class RAB GTPase (4):
LOC102707978, LOC102709912, LOC102715208, LOC102721747

Vesicle trafficking > post-Golgi trafficking > vesicle tethering > RAB-GTPase activities > F-class RAB GTPase (3):
- LOC102706177 (ras-related protein Rab5A-like)
- LOC102708037 (ras-related protein RABF1)
- LOC102709418 (ras-related protein Rab5A)

Vesicle trafficking > post-Golgi trafficking > vesicle tethering > RAB-GTPase activities > G-class RAB GTPase (4):
LOC102699784, LOC102699437, OB01G37720, LOC102706475

Vesicle trafficking > post-Golgi trafficking > vesicle tethering > RAB-GTPase activities > H-class RAB GTPase (1):
- LOC102716144 (ras-related protein RABH1b)
